MapMan bin: Photosynthesis > photophosphorylation > photosystem I > PS-I complex > component PsaD
Species: Aegilops tauschii
Database: MapMan bin assignment (PLAZA 5.0)
Identifier: 1.1.4.2.4
Parent bin: Photosynthesis > photophosphorylation > photosystem I > PS-I complex

Genes assigned to this bin (1):
- AET5Gv21059900
